Protein translocation > nucleus > nucleocytoplasmic transport > cargo receptor activities > import karyopherin (KA120)
Cenchrus purpureus, MapMan bin assignment (PLAZA 5.0)

Identifier: 23.5.1.2.7
Parent bin: Protein translocation > nucleus > nucleocytoplasmic transport > cargo receptor activities

Genes assigned to this bin (2):
- GWHGAORA005767
- GWHGAORA050052
